Organism: Brassica oleracea
Source: MapMan bin assignment (PLAZA 5.0)

Component (2):
BolC1t03963H, BolC7t41857H

Component (3):
BolC3t14862H, BolC4t22574H, BolC4t28140H

MapMan bin: Protein biosynthesis > ribosome biogenesis > large ribosomal subunit (LSU) > LSU processome > pre-60S ribosomal subunit nuclear assembly > ARPF2-ARRS1 assembly complex
Identifier: 17.1.2.2.1.11
Parent bin: Protein biosynthesis > ribosome biogenesis > large ribosomal subunit (LSU) > LSU processome > pre-60S ribosomal subunit nuclear assembly
Child terms with annotated genes: Protein biosynthesis > ribosome biogenesis > large ribosomal subunit (LSU) > LSU processome > pre-60S ribosomal subunit nuclear assembly > ARPF2-ARRS1 assembly complex > component ARPF2 (2); Protein biosynthesis > ribosome biogenesis > large ribosomal subunit (LSU) > LSU processome > pre-60S ribosomal subunit nuclear assembly > ARPF2-ARRS1 assembly complex > component ARRS1 (3)
